Pathway: Acute myeloid leukemia - Alexandromys fortis (reed vole)
KEGG pathway mfot05221
Organism: Alexandromys fortis (reed vole) (Eukaryotes > Animals > Mammals > Rodents)
Derived from the reference map by orthology, which does not show that the pathway is active here.
Class: Human Diseases > Cancer: specific types

## Interactions and regulation (reference wiring, genes placed by orthology)
- Key: -> activation, -| inhibition, => induced expression, =| repressed expression, --- binding, -+- dissociation, ..> indirect effect, -/- lost interaction, ... state change.
- Kit -> Pik3ca group (Pik3ca, Pik3cb, Pik3cd, Pik3r2, Pik3r3, Pik3r1); Grb2; Stat3/Stat5b/126510317 [STAT5A]
- Grb2 -> Sos2/Sos1
- Sos2/Sos1 -> Hras/Kras/Nras
- Hras/Kras/Nras -> Pik3ca group; Braf/Raf1/Araf
- Pik3ca group is linked to Akt2/Akt3/Akt1 via Phosphatidylinositol-3,4,5-trisphosphate
- Akt2/Akt3/Akt1 -> Chuk/Ikbkb/Ikbkg; Mtor (phosphorylation)
- Akt2/Akt3/Akt1 -| Bad (phosphorylation)
- Chuk/Ikbkb/Ikbkg ..> Nfkb1/Rela
- Mtor -> Rps6kb1/Rps6kb2
- Mtor -| Eif4ebp1/126494804 [EIF4EBP1]
- Braf/Raf1/Araf -> Map2k1/Map2k2 (phosphorylation)
- Map2k1/Map2k2 -> Mapk1/Mapk3 (phosphorylation)
- Stat3/Stat5b/126510317 [STAT5A] => Pim2
- Flt3 -> Pik3ca group; Grb2; Stat3/Stat5b/126510317 [STAT5A]
- Flt3 -| Cebpa; Spi1
- Spi1 -/- Cd14; Itgam; Fcgr1a
- Cebpa -/- Per2
- Nras -> Pik3ca group; Braf/Raf1/Araf
- Kras -> Pik3ca group; Braf/Raf1/Araf
- Runx1 -/- Csf1r; Mpo; Csf2
- Runx1/Runx1t1 -| Cebpa; Spi1
- Runx1/Runx1t1 => Jup
- Jup => Ccnd1; Myc; Ppard
- Jup --- Tcf7 group (Tcf7, Tcf7l1, Tcf7l2, Lef1)
- Spi1 -/- Csf1r
- Rara/Pml => Jup; Rara/Zbtb16; Myc
- Rara/Pml -| Spi1
- Rara/Pml =| Cebpe; Bcl2a1
- Rara/Zbtb16 => Jup
- Rara/Zbtb16 =| Dusp6

## Genes
- Pik3ca (126499173): phosphatidylinositol 4,5-bisphosphate 3-kinase catalytic subunit alpha isoform [K00922; EC 2.7.1.153]
- Pik3cb (126499912): phosphatidylinositol 4,5-bisphosphate 3-kinase catalytic subunit beta isoform isoform X1 [K00922; EC 2.7.1.153]
- Pik3cd (126508229): phosphatidylinositol 4,5-bisphosphate 3-kinase catalytic subunit delta isoform isoform X1 [K00922; EC 2.7.1.153]
- Bad (126498361): Bcl-2-antagonist of cell death [K02158]
- Bcl2a1 (126510660): hematopoietic Bcl-2-related protein A1 [K02162]
- Nfkb1 (126502367): nuclear factor NF-kappa-B p105 subunit [K02580]
- Tcf7 (126510979): transcription factor 7 isoform X1 [K02620]
- Per2 (126514246): period circadian protein 2 [K02633]
- Pik3r2 (126491758): phosphatidylinositol 3-kinase regulatory subunit beta [K02649]
- Pik3r3 (126494148): phosphatidylinositol 3-kinase regulatory subunit gamma [K02649]
- Pik3r1 (126512534): phosphatidylinositol 3-kinase regulatory subunit alpha isoform X1 [K02649]
- Hras (126498807): GTPase HRas [K02833]
- Sos2 (126508440): son of sevenless [K03099]
- Sos1 (126514526): son of sevenless [K03099]
- Grb2 (126500407): growth factor receptor-bound protein 2 [K04364]
- Braf (126505149): serine/threonine-protein kinase B-raf isoform X1 [K04365; EC 2.7.11.1]
- Raf1 (126505550): RAF proto-oncogene serine/threonine-protein kinase isoform X1 [K04366; EC 2.7.11.1]
- Map2k1 (126507499): dual specificity mitogen-activated protein kinase kinase 1 isoform X1 [K04368; EC 2.7.12.2]
- Map2k2 (126489299): dual specificity mitogen-activated protein kinase kinase 2 isoform X1 [K04369; EC 2.7.12.2]
- Mapk1 (126489023): mitogen-activated protein kinase 1 [K04371; EC 2.7.11.24]
- Mapk3 (126515955): mitogen-activated protein kinase 3 [K04371; EC 2.7.11.24]
- Myc (126503554): myc proto-oncogene protein [K04377]
- Cd14 (126493390): monocyte differentiation antigen CD14 [K04391]
- Akt2 (126492538): RAC-beta serine/threonine-protein kinase [K04456; EC 2.7.11.1]
- Akt3 (126502126): RAC-gamma serine/threonine-protein kinase isoform X1 [K04456; EC 2.7.11.1]
- Akt1 (126509082): RAC-alpha serine/threonine-protein kinase [K04456; EC 2.7.11.1]
- Chuk (126504083): inhibitor of nuclear factor kappa-B kinase subunit alpha [K04467; EC 2.7.11.10]
- Tcf7l1 (126493279): transcription factor 7-like 1 isoform X1 [K04490]
- Tcf7l2 (126505923): transcription factor 7-like 2 isoform X1 [K04491]
- Lef1 (126509833): lymphoid enhancer-binding factor 1 isoform X1 [K04492]
- Ccnd1 (126498427): G1/S-specific cyclin-D1 [K04503]
- Ppard (126498834): peroxisome proliferator-activated receptor delta isoform X1 [K04504]
- Rps6kb1 (126486986): ribosomal protein S6 kinase beta-1 isoform X1 [K04688; EC 2.7.11.1]
- Rps6kb2 (126498514): ribosomal protein S6 kinase beta-2 isoform X1 [K04688; EC 2.7.11.1]
- Stat3 (126510305): signal transducer and activator of transcription 3 isoform X1 [K04692]
- Rela (126498562): transcription factor p65 isoform X1 [K04735]
- Csf1r (126511027): macrophage colony-stimulating factor 1 receptor isoform X1 [K05090; EC 2.7.10.1]
- Kit (126506503): mast/stem cell growth factor receptor Kit isoform X1 [K05091; EC 2.7.10.1]
- Flt3 (126513533): receptor-type tyrosine-protein kinase FLT3 [K05092; EC 2.7.10.1]
- Csf2 (126510957): granulocyte-macrophage colony-stimulating factor [K05427]
- Itgam (126515976): integrin alpha-M isoform X1 [K06461]
- Fcgr1a (126490040): high affinity immunoglobulin gamma Fc receptor I isoform X1 [K06498]
- Mtor (126508140): serine/threonine-protein kinase mTOR [K07203; EC 2.7.11.1]
- 126494804: eukaryotic translation initiation factor 4E binding protein 1 [K07205]
- Eif4ebp1 (126504454): eukaryotic translation initiation factor 4E binding protein 1 [K07205]
- Ikbkb (126504411): inhibitor of nuclear factor kappa-B kinase subunit beta [K07209; EC 2.7.11.10]
- Ikbkg (126490256): inhibitor of nuclear factor kappa-B kinase subunit gamma [K07210]
- Kras (126515221): GTPase KRas isoform X1 [K07827]
- Nras (126510868): GTPase NRas [K07828]
- Runx1 (126515255): runt-related transcription factor 1 isoform X1 [K08367]
- Rara (126510185): retinoic acid receptor alpha isoform X1 [K08527]
- Pim2 (126512820): serine/threonine-protein kinase pim-2 [K08806; EC 2.7.11.1]
- Araf (126496069): serine/threonine-protein kinase A-Raf [K08845; EC 2.7.11.1]
- Cebpa (126486797): CCAAT/enhancer-binding protein alpha [K09055]
- Spi1 (126489773): transcription factor PU.1 [K09438]
- Cebpe (126490929): CCAAT/enhancer-binding protein epsilon [K10051]
- Runx1t1 (126516133): CBFA2/RNUX1 translocation partner 1 [K10053]
- Pml (126507457): protein PML isoform X1 [K10054; EC 2.3.2.-]
- Zbtb16 (126509974): zinc finger and BTB domain-containing protein 16 [K10055]
- Jup (126510404): junction plakoglobin [K10056]
- Mpo (126510373): myeloperoxidase [K10789; EC 1.11.2.2]
- 126510317: LOW QUALITY PROTEIN: signal transducer and activator of transcription 5A-like [K11223]
- Stat5b (126510303): signal transducer and activator of transcription 5B isoform X1 [K11224]
- Dusp6 (126497504): dual specificity protein phosphatase 6 [K21946; EC 3.1.3.16, 3.1.3.48]
